Aromatic amino acid biosynthesis in Isoalcanivorax pacificus W11-5

Genome GCF_000299335.2 (Gammaproteobacteria); 17 of 23 orthologous groups present.

- AroG1, 3-deoxy-D-arabino-heptulosonate 7-phosphate (DAHP) synthase (COG0722; EC 2.5.1.54): S7S_RS08550 (WP_008736043.1, 357 aa), S7S_RS15170 (WP_008733618.1, 344 aa)
- AroB, 3-dehydroquinate synthetase (COG0337; EC 4.2.3.4): S7S_RS01715 (WP_041025868.1, 360 aa)
- AroQ, 3-dehydroquinate dehydratase (COG0757; EC 4.2.1.10): S7S_RS14010 (WP_008734045.1, 150 aa)
- AroE, Shikimate 5-dehydrogenase (COG0169; EC 1.1.1.25): S7S_RS00170 (WP_008734323.1, 273 aa)
- AroK, Shikimate kinase (COG0703; EC 2.7.1.71): S7S_RS01710 (WP_041025867.1, 175 aa)
- AroA, 5-enolpyruvylshikimate-3-phosphate synthase (COG0128; EC 2.5.1.19): S7S_RS10800 (WP_035203865.1, 760 aa)
- AroC, Chorismate synthase (COG0082; EC 4.2.3.5): S7S_RS08195 (WP_008735910.1, 366 aa)
- PheA, Chorismate mutase (COG1605; EC 5.4.99.5): S7S_RS10810 (WP_008735065.1, 361 aa)
- PheA2, Prephenate dehydratase (COG0077; EC 4.2.1.51): S7S_RS10810 (WP_008735065.1, 361 aa)
- TyrA, Prephenate dehydrogenase (COG0287; EC 1.3.1.12): S7S_RS10800 (WP_035203865.1, 760 aa)
- TrpE, Anthranilate/para-aminobenzoate synthases component I (COG0147): S7S_RS09660 (WP_008735521.1, 382 aa), S7S_RS14610 (WP_008733831.1, 502 aa)
- PabA, Anthranilate/para-aminobenzoate synthase component II (glutamine amidotransferase) (COG0512): S7S_RS14245 (WP_193786241.1, 189 aa)
- TrpD, Anthranilate phosphoribosyltransferase glycosyltransferase domain (COG0547; EC 2.4.2.18): S7S_RS14240 (WP_008733962.1, 348 aa)
- TrpF, Phosphoribosylanthranilate isomerase (COG0135; EC 5.3.1.24): S7S_RS08265 (WP_082027668.1, 227 aa)
- TrpC, Indole-3-glycerol phosphate synthase (COG0134; EC 4.1.1.48): S7S_RS14235 (WP_008733963.1, 270 aa)
- TrpA, Tryptophan synthase alpha chain (COG0159; EC 4.2.1.20): S7S_RS08275 (WP_008735939.1, 269 aa)
- TrpB, Tryptophan synthase beta chain (COG0133; EC 4.2.1.20): S7S_RS08270 (WP_008735937.1, 403 aa)
Not found in this genome: AroGA (COG2876), AroG2 (COG3200), AroD (COG0710), AroK2 (COG1685), AroH (COG4401), TrpB2 (COG1350)
